Lipopolysaccharide biosynthesis in Roseospira goensis

Class: Bacterial outer membrane biogenesis. Proteins placed by automatic annotation (unreviewed entries).

Member: 3-deoxy-8-phosphooctulonate synthase (EC 2.5.1.55). Genes: kdsA (GGD88_002171, A0A7W6WKL4)
  D-arabinose 5-phosphate + phosphoenolpyruvate + H2O = 3-deoxy-alpha-D-manno-2-octulosonate-8-phosphate + phosphate [RHEA:14053]
